Organism: Photobacterium proteolyticum. Proteins placed by automatic annotation (unreviewed entries).

Sub-pathway: CO(2) and NH(3) from urea (urease route)
Step 1 of 1: urease (EC 3.5.1.5). Genes: ureC (BIT28_24150, A0A1Q9GCK1), ureA (BIT28_24140, A0A1Q9GCK4), ureB (BIT28_24145, A0A1Q9GCM0)
  urea + 2 H2O + H(+) = hydrogencarbonate + 2 NH4(+) [RHEA:20557]

Pathway: urea degradation (nitrogen metabolism) in Photobacterium proteolyticum.
